Styrene degradation - Corynebacterium uterequi
KEGG pathway cut00643
Organism: Corynebacterium uterequi (Prokaryotes > Bacteria > Actinomycetota > Corynebacterium)
Genes are placed on KEGG's reference pathway by orthology. The organism may not use every step.
Class: Metabolism > Xenobiotics biodegradation and metabolism

## Reactions
  Acrylamide => Acrylic acid. Acrylic acid + Ammonia <=> Acrylamide + H2O (R05551, EC 3.5.1.4). Catalysed by amidase: CUTER_01710, CUTER_10665.
  2-Phenylacetamide => Phenylacetic acid. 2-Phenylacetamide + H2O <=> Phenylacetic acid + Ammonia (R02540, EC 3.5.1.4). Catalysed by amidase: CUTER_01710, CUTER_10665.
